Organism: Mus musculus (translated from human by orthology)
Modification: phosphorylation
Evidence: text mining, prediction, high-throughput screens or automatic expansion of pathway diagrams; not curated as such by hand; the effect may be indirect

Proteins and sites reported downstream:
1. Nos3: Ser1176 [Sparser; PMID 27912206]

Upstream protein: Fndc5
Protein name: Fibronectin type III domain-containing protein 5